A KEGG organism pathway
Organism: Micromonospora cynarisoli HUAS LYJ1
Derived from the reference map by orthology, which does not show that the pathway is active here.
Only part of this genome's gene assignments is listed here.

## Reactions
Glycerone phosphate => D-Glyceraldehyde 3-phosphate. D-Glyceraldehyde 3-phosphate <=> Glycerone phosphate (R01015, EC 5.3.1.1). Catalysed by triosephosphate isomerase (TIM): tpiA (Q2K16_10415).

The pathway described above: Inositol phosphate metabolism - Micromonospora cynarisoli HUAS LYJ1
KEGG pathway mcyn00562
Class: Metabolism > Carbohydrate metabolism
